Cysteine and methionine metabolism - Pyrobaculum calidifontis
KEGG pathway pcl00270
Organism: Pyrobaculum calidifontis (Prokaryotes > Archaea > Thermoproteota > Pyrobaculum)
Derived from the reference map by orthology, which does not show that the pathway is active here.
Class: Metabolism > Amino acid metabolism

## Methionine biosynthesis, aspartate => homoserine => methionine (module M00017, partly present)
1. L-Aspartate => 4-Phospho-L-aspartate. ATP + L-Aspartate <=> ADP + 4-Phospho-L-aspartate (R00480, EC 2.7.2.4). Catalysed by aspartate kinase: Pcal_0377.
2. 4-Phospho-L-aspartate => L-Aspartate 4-semialdehyde. L-Aspartate 4-semialdehyde + Orthophosphate + NADP+ <=> 4-Phospho-L-aspartate + NADPH + H+ (R02291, EC 1.2.1.11). Catalysed by aspartate-semialdehyde dehydrogenase: Pcal_0378.
3. L-Aspartate 4-semialdehyde <=> L-Homoserine. L-Homoserine + NAD+ <=> L-Aspartate 4-semialdehyde + NADH + H+ (R01773, EC 1.1.1.3). Catalysed by homoserine dehydrogenase: Pcal_0379. Alternatively: L-Homoserine + NADP+ <=> L-Aspartate 4-semialdehyde + NADPH + H+ (R01775, EC 1.1.1.3). Catalysed by homoserine dehydrogenase: Pcal_0379.
4. L-Homoserine <=> O-Succinyl-L-homoserine. Reaction R01777. No gene is listed for this step.
5. O-Succinyl-L-homoserine => L-Cystathionine. O-Succinyl-L-homoserine + L-Cysteine <=> L-Cystathionine + Succinate (R03260, EC 2.5.1.48). Catalysed by cystathionine gamma-synthase: Pcal_0316.
6. From the product of step 3: L-Homoserine => O-Phospho-L-homoserine. ATP + L-Homoserine <=> ADP + O-Phospho-L-homoserine (R01771, EC 2.7.1.39). Catalysed by homoserine kinase: Pcal_0376.
7. O-Phospho-L-homoserine => L-Cystathionine. Reaction R13363. No gene is listed for this step.
8. L-Cystathionine => L-Homocysteine. Reaction R01286. No gene is listed for this step.
9. L-Homocysteine => L-Methionine. 5-Methyltetrahydropteroyltri-L-glutamate + L-Homocysteine <=> Tetrahydropteroyltri-L-glutamate + L-Methionine (R04405, EC 2.1.1.14). Catalysed by 5-methyltetrahydropteroyltriglutamate--homocysteine methyltransferase: Pcal_0648.

## Methionine degradation (module M00035, partly present)
1. L-Methionine => S-Adenosyl-L-methionine. Orthophosphate + Diphosphate + S-Adenosyl-L-methionine <=> ATP + L-Methionine + H2O (R00177, EC 2.5.1.6). Catalysed by S-adenosylmethionine synthetase: Pcal_2103.
2. S-Adenosyl-L-methionine => S-Adenosyl-L-homocysteine. S-Adenosyl-L-methionine + DNA cytosine <=> S-Adenosyl-L-homocysteine + 5-Methylcytosine in DNA (R04858, EC 2.1.1.37). Catalysed by DNA (cytosine-5)-methyltransferase 1: Pcal_0576.
3. S-Adenosyl-L-homocysteine => L-Homocysteine. S-Adenosyl-L-homocysteine + H2O <=> Adenosine + L-Homocysteine (R00192, EC 3.13.2.1). Catalysed by adenosylhomocysteinase: Pcal_1787.
4. L-Serine + L-Homocysteine => L-Cystathionine. Reaction R01290. No gene is listed for this step.

## Further reactions
- S-Adenosyl-L-methionine => S-Adenosylmethioninamine. S-Adenosyl-L-methionine + H+ <=> S-Adenosylmethioninamine + CO2 (R00178, EC 4.1.1.50). Catalysed by S-adenosylmethionine decarboxylase: Pcal_0636, Pcal_0807.
- S-Adenosylmethioninamine => 5'-Methylthioadenosine. S-Adenosylmethioninamine + Putrescine <=> 5'-Methylthioadenosine + Spermidine (R01920, EC 2.5.1.16). Catalysed by spermidine synthase: Pcal_0772.
- 5'-Methylthioadenosine => S-Methyl-5-thio-D-ribose 1-phosphate. 5'-Methylthioadenosine + Orthophosphate <=> Adenine + S-Methyl-5-thio-D-ribose 1-phosphate (R01402, EC 2.4.2.28). Catalysed by 5'-methylthioadenosine phosphorylase: Pcal_0814, Pcal_0435.
- O-Acetyl-L-homoserine => L-Homocysteine. O-Acetyl-L-homoserine + Thiosulfate + Thioredoxin + H+ <=> L-Homocysteine + Sulfite + Thioredoxin disulfide + Acetate (R02026). Catalysed by cystathionine gamma-synthase: Pcal_0316.
- O-Acetyl-L-homoserine => L-Cystathionine. O-Acetyl-L-homoserine + L-Cysteine <=> L-Cystathionine + Acetate (R03217, EC 2.5.1.48). Catalysed by cystathionine gamma-synthase: Pcal_0316.
- O-Succinyl-L-homoserine => 2-Oxobutanoate. O-Succinyl-L-homoserine + H2O <=> 2-Oxobutanoate + Succinate + Ammonia (R00999, EC 2.5.1.48). Catalysed by cystathionine gamma-synthase: Pcal_0316.
- 2-Oxobutanoate <=> (S)-2-Aminobutanoate. (S)-2-Aminobutanoate + 2-Oxoglutarate <=> 2-Oxobutanoate + L-Glutamate (R10991, EC 2.6.1.42). Catalysed by branched-chain amino acid aminotransferase: Pcal_1756.
- O-Succinyl-L-homoserine => L-Homocysteine. O-Succinyl-L-homoserine + Hydrogen sulfide <=> L-Homocysteine + Succinate (R01288, EC 2.5.1.48). Catalysed by cystathionine gamma-synthase: Pcal_0316.
- 3-Sulfino-L-alanine => 3-Sulfinylpyruvate. 3-Sulfino-L-alanine + 2-Oxoglutarate <=> 3-Sulfinylpyruvate + L-Glutamate (R02619, EC 2.6.1.1). Catalysed by aspartate aminotransferase: Pcal_0962, Pcal_0914.
- Mercaptopyruvate => Pyruvate. Mercaptopyruvate + Thioredoxin <=> Hydrogen sulfide + Pyruvate + Thioredoxin disulfide (R03105, EC 2.8.1.2). Catalysed by thiosulfate/3-mercaptopyruvate sulfurtransferase: Pcal_1409.
- L-Cysteine <=> Mercaptopyruvate. L-Cysteine + 2-Oxoglutarate <=> Mercaptopyruvate + Glutamate (R00896, EC 2.6.1.1). Catalysed by aspartate aminotransferase: Pcal_0962, Pcal_0914.
- L-Cysteate <=> 3-Sulfopyruvate. L-Cysteate + 2-Oxoglutarate <=> 3-Sulfopyruvate + L-Glutamate (R02433, EC 2.6.1.1). Catalysed by aspartate aminotransferase: Pcal_0962, Pcal_0914.
- L-Serine => O-Phospho-L-serine. ADP + L-Serine <=> AMP + O-Phospho-L-serine (R12342, EC 2.7.1.226). Catalysed by L-serine kinase (ADP): Pcal_0721.
- 3-Phosphonooxypyruvate <=> 3-Phospho-D-glycerate. 3-Phospho-D-glycerate + NAD+ <=> 3-Phosphonooxypyruvate + NADH + H+ (R01513, EC 1.1.1.95). Catalysed by D-3-phosphoglycerate dehydrogenase / 2-oxoglutarate reductase: Pcal_1741.
- (2R)-3-Sulfolactate <=> 3-Sulfopyruvate. (2R)-3-Sulfolactate + NAD+ <=> 3-Sulfopyruvate + NADH + H+ (R07136, EC 1.1.1.37). Catalysed by malate dehydrogenase: Pcal_1699.
